Pathway: Aminobenzoate degradation - Enterobacter cancerogenus
KEGG pathway ecan00627
Organism: Enterobacter cancerogenus (Prokaryotes > Bacteria > Enterobacteria > Enterobacter)
Genes are placed on KEGG's reference pathway by orthology. The organism may not use every step.
Class: Metabolism > Xenobiotics biodegradation and metabolism

## Reactions
Benzoyl phosphate => Benzoate. Benzoyl phosphate + H2O <=> Benzoate + Orthophosphate (R01421, EC 3.6.1.7). Catalysed by acylphosphatase: CWI88_14410.
Phenol => 4-Hydroxybenzoate. 4-Hydroxybenzoate <=> Phenol + CO2 (R01238, EC 4.1.1.61). Catalysed by vanillate/4-hydroxybenzoate decarboxylase subunit C: CWI88_04715; flavin prenyltransferase: CWI88_04710, CWI88_06630; vanillate/4-hydroxybenzoate decarboxylase subunit D: CWI88_04720.
Crotonoyl-CoA => (S)-3-Hydroxybutanoyl-CoA. (S)-3-Hydroxybutanoyl-CoA <=> Crotonoyl-CoA + H2O (R03026, EC 4.2.1.17). Catalysed by enoyl-CoA hydratase: CWI88_12205.
Gallate => 1,2,3-Trihydroxybenzene. Gallate <=> 1,2,3-Trihydroxybenzene + CO2 (R03247, EC 4.1.1.59). Catalysed by gallate decarboxylase subunit C: CWI88_11480.
